Organism: Oryza rufipogon
Source: PlantRegMap
Method: promoter scan with the factor's binding motif, no further support

Genes with the motif in their promoter (1578):
ORUFI03G16760, ORUFI12G05280, ORUFI02G02120, ORUFI03G16160, ORUFI10G06990, ORUFI05G07860, ORUFI07G26680, EPlORUG00000001291, ORUFI08G17390, ORUFI09G07410, ORUFI06G16390, ORUFI01G00980, ORUFI07G19510, ORUFI10G04600, ORUFI11G18380, ORUFI10G01130, ORUFI05G07340, ORUFI01G29980, ORUFI12G21520, ORUFI02G39690, ORUFI08G12580, ORUFI04G06800, ORUFI03G27420, ORUFI10G00090, EPlORUG00000001547,
ORUFI02G12500, ORUFI01G05470, ORUFI02G06080, ORUFI01G07510, ORUFI08G20830, ORUFI06G25630, ORUFI07G13680, ORUFI08G12930, EPlORUG00000001125, ORUFI10G09560, EPlORUG00000000957, ORUFI10G06080, ORUFI06G11390, EPlORUG00000001032, ORUFI09G04570, ORUFI01G09260, ORUFI06G17590, EPlORUG00000000326, ORUFI08G08310, ORUFI11G20450, ORUFI08G23020, ORUFI06G25610, ORUFI11G04340, ORUFI12G05850, EPlORUG00000003006,
ORUFI04G31620, ORUFI12G18300, ORUFI02G10970, ORUFI04G08790, ORUFI09G04050, ORUFI10G02160, ORUFI09G06490, EPlORUG00000001754, ORUFI07G24760, ORUFI03G32390, ORUFI01G35020, ORUFI01G11790, ORUFI10G09490, ORUFI04G11400, ORUFI03G04090, ORUFI10G06290, ORUFI01G35000, EPlORUG00000001521, EPlORUG00000001651, ORUFI08G19550, ORUFI06G17470, ORUFI06G06390, ORUFI12G20320, ORUFI06G07950, ORUFI03G37120,
ORUFI02G26290, ORUFI05G18960, ORUFI05G14420, ORUFI12G10710, EPlORUG00000001528, ORUFI10G07090, EPlORUG00000001375, ORUFI01G17820, ORUFI07G18180, ORUFI05G10460, ORUFI05G23330, ORUFI06G06230, ORUFI08G25600, EPlORUG00000001284, ORUFI04G20420, ORUFI02G39380, ORUFI08G01320, ORUFI10G07330, ORUFI09G07600, ORUFI08G18680, ORUFI04G08380, ORUFI08G02970, ORUFI11G15230, ORUFI02G06610, ORUFI11G04700,
ORUFI12G05970, ORUFI08G20620, ORUFI05G02820, ORUFI10G07380, ORUFI04G27750, ORUFI03G01190, ORUFI05G27320, EPlORUG00000001350, ORUFI01G46980, ORUFI03G41750, ORUFI01G06000, ORUFI09G07030, ORUFI11G04890, ORUFI10G03850, ORUFI10G12770, ORUFI07G05590, ORUFI12G06520, ORUFI05G22330, ORUFI03G19960, ORUFI06G23880, ORUFI02G09740, ORUFI08G03470, ORUFI08G18300, EPlORUG00000001249, ORUFI03G25710,
EPlORUG00000002500, ORUFI11G11570, ORUFI09G16390, ORUFI07G07630, ORUFI03G16600, EPlORUG00000001604, ORUFI03G05300, ORUFI03G08160, ORUFI07G03060, ORUFI04G05470, ORUFI05G13280, ORUFI10G15600, ORUFI02G06310, ORUFI03G02840, ORUFI10G00640, ORUFI06G27900, ORUFI08G17920, ORUFI04G01200, ORUFI02G27610, ORUFI11G14800, ORUFI09G12140, ORUFI01G38240, ORUFI05G11760, ORUFI11G01590, ORUFI06G04630,
ORUFI04G30350, ORUFI03G40080, ORUFI01G11690, ORUFI06G29260, ORUFI05G10370, EPlORUG00000000499, ORUFI04G23680, ORUFI12G11360, ORUFI12G20310, ORUFI02G01000, ORUFI02G27300, ORUFI06G15690, ORUFI12G01070, ORUFI01G32580, ORUFI07G25930, ORUFI11G07050, ORUFI12G16480, ORUFI02G01440, EPlORUG00000000313, EPlORUG00000001283, ORUFI01G21560, ORUFI05G03230, ORUFI01G14850, ORUFI10G09550, ORUFI04G25190,
ORUFI02G34350, ORUFI04G17510, ORUFI11G04720, ORUFI11G17340, ORUFI01G34030, ORUFI09G19030, ORUFI02G01360, ORUFI03G29350, ORUFI11G08910, ORUFI05G12190, ORUFI10G14120, ORUFI11G21860, EPlORUG00000002792, ORUFI04G00940, EPlORUG00000001301, ORUFI03G30770, ORUFI01G23610, ORUFI01G44030, ORUFI01G18250, ORUFI01G45390, ORUFI07G17070, EPlORUG00000000048, ORUFI11G15760, EPlORUG00000002969, ORUFI03G23550,
ORUFI06G06030, ORUFI04G00030, ORUFI09G20500, ORUFI01G40560, EPlORUG00000000465, ORUFI07G11460, ORUFI12G10690, ORUFI04G30450, ORUFI06G06880, ORUFI08G07810, ORUFI02G22150, ORUFI12G12770, ORUFI01G08800, ORUFI11G12600, ORUFI09G10900, ORUFI04G16940, ORUFI03G23810, ORUFI01G23110, ORUFI08G25120, ORUFI04G27960, ORUFI03G42160, ORUFI06G21110, ORUFI02G14690, EPlORUG00000003177, ORUFI04G28740,
ORUFI06G21190, ORUFI01G30540, EPlORUG00000000735, ORUFI12G05160, ORUFI03G10630, ORUFI11G13300, EPlORUG00000001630, ORUFI04G32550, ORUFI03G15340, EPlORUG00000001734, ORUFI02G24150, ORUFI07G00810, ORUFI03G35050, ORUFI11G15640, ORUFI05G11710, ORUFI01G31320, ORUFI05G00750, ORUFI11G14580, ORUFI03G05030, ORUFI01G20710, ORUFI03G21310, ORUFI03G39180, ORUFI04G17840, ORUFI07G06540, ORUFI05G15970,
ORUFI04G24260, ORUFI07G08230, ORUFI01G36110, ORUFI11G22770, ORUFI08G15130, ORUFI12G21100, ORUFI05G08780, ORUFI05G29980, ORUFI07G01420, ORUFI05G24900, ORUFI02G01500, EPlORUG00000000684, EPlORUG00000001061, ORUFI02G16510, ORUFI03G17020, ORUFI03G36730, ORUFI08G25820, ORUFI08G06250, ORUFI10G08430, ORUFI02G05310, ORUFI11G16850, ORUFI01G06540, ORUFI01G00020, ORUFI01G33670, ORUFI09G20410,
ORUFI03G41690, ORUFI06G22550, ORUFI02G02190, ORUFI08G15690, ORUFI08G15030, ORUFI01G44480, ORUFI06G03610, ORUFI08G16060, ORUFI03G23250, ORUFI11G18800, ORUFI09G09720, EPlORUG00000001397, ORUFI02G28720, EPlORUG00000001261, ORUFI11G23250, ORUFI08G09890, ORUFI08G23540, EPlORUG00000000482, ORUFI07G02000, ORUFI01G37820, ORUFI08G08540, ORUFI01G19500, EPlORUG00000000577, ORUFI04G05000, ORUFI02G02040,
ORUFI03G09000, ORUFI08G12700, ORUFI03G13030, ORUFI04G14300, ORUFI01G18780, EPlORUG00000001442, ORUFI07G09470, ORUFI07G06960, ORUFI01G45360, ORUFI12G02260, ORUFI04G29850, ORUFI04G15050, ORUFI01G21610, ORUFI12G17690, ORUFI04G06250, ORUFI12G08050, ORUFI11G22790, EPlORUG00000001120, ORUFI07G08260, EPlORUG00000001789, EPlORUG00000002802, ORUFI10G19890, ORUFI01G24640, ORUFI03G40650, ORUFI08G17600,
EPlORUG00000000802, ORUFI07G02690, ORUFI02G17060, ORUFI10G05030, ORUFI03G39990, ORUFI10G01870, ORUFI12G11070, ORUFI02G34020, EPlORUG00000002633, EPlORUG00000002628, ORUFI02G28130, ORUFI05G09900, ORUFI10G20050, ORUFI07G10420, ORUFI01G26570, ORUFI12G18210, ORUFI06G00180, EPlORUG00000001195, ORUFI11G04370, ORUFI11G08480, ORUFI12G17700, ORUFI09G17820, ORUFI08G06030, ORUFI01G30000, ORUFI05G23660,
ORUFI11G02390, ORUFI11G18200, ORUFI09G12220, ORUFI02G12390, EPlORUG00000002457, ORUFI11G13820, ORUFI01G34900, ORUFI01G33650, ORUFI06G00150, ORUFI10G12650, ORUFI04G25850, ORUFI08G15260, ORUFI01G15450, ORUFI09G10100, ORUFI07G19850, ORUFI02G10510, ORUFI03G13820, ORUFI06G08230, ORUFI11G20680, ORUFI11G08130, ORUFI08G18460, ORUFI09G17670, ORUFI01G06500, EPlORUG00000001576, ORUFI11G06810,
ORUFI11G20840, ORUFI12G11280, ORUFI03G35790, ORUFI02G02700, ORUFI08G04170, ORUFI02G28610, ORUFI08G02520, ORUFI07G19050, ORUFI01G27200, ORUFI06G30150, ORUFI01G05820, ORUFI09G12990, ORUFI07G09230, ORUFI03G42630, ORUFI06G20570, ORUFI01G28920, ORUFI06G01040, ORUFI08G09270, ORUFI08G03310, ORUFI06G25860, ORUFI03G27690, ORUFI11G05170, ORUFI08G22340, ORUFI08G10060, ORUFI07G12290,
ORUFI07G22490, ORUFI01G16800, ORUFI10G07310, EPlORUG00000000019, ORUFI04G07490, ORUFI04G20790, ORUFI02G12050, ORUFI07G15470, ORUFI06G18780, ORUFI08G14270, EPlORUG00000001296, ORUFI09G02140, ORUFI05G29270, ORUFI02G24050, ORUFI04G03010, ORUFI05G26640, EPlORUG00000001240, ORUFI09G21030, EPlORUG00000001358, ORUFI05G24230, ORUFI11G03220, ORUFI12G05750, ORUFI03G01640, ORUFI12G19110, ORUFI04G06990,
ORUFI11G04540, ORUFI04G17830, ORUFI09G16530, ORUFI11G17130, ORUFI03G17610, ORUFI11G15870, ORUFI01G20190, ORUFI12G16430, ORUFI03G38630, EPlORUG00000001282, ORUFI02G11380, ORUFI05G03480, ORUFI09G13530, ORUFI06G04610, ORUFI02G19710, EPlORUG00000001673, ORUFI08G16790, ORUFI11G23040, ORUFI07G20360, ORUFI07G17190, ORUFI04G08400, ORUFI10G14710, ORUFI02G02270, ORUFI08G16630, ORUFI05G00430,
ORUFI05G23120, ORUFI03G34490, EPlORUG00000000263, ORUFI05G17940, ORUFI11G09020, ORUFI03G39240, ORUFI07G20080, ORUFI01G31120, ORUFI04G21210, EPlORUG00000000466, ORUFI12G17170, ORUFI09G11480, EPlORUG00000000535, ORUFI08G19680, ORUFI03G25200, ORUFI02G22090, EPlORUG00000001588, ORUFI07G02150, ORUFI03G12870, ORUFI09G19950, ORUFI02G05230, ORUFI02G10700, ORUFI03G32020, ORUFI08G13620, ORUFI08G01750,
ORUFI07G12900, ORUFI04G25350, ORUFI02G26950, ORUFI02G27210, ORUFI05G11120, ORUFI06G09410, EPlORUG00000001648, ORUFI12G01710, ORUFI04G15190, ORUFI05G14430, ORUFI05G15110, ORUFI03G12930, ORUFI08G22400, ORUFI10G20220, ORUFI04G17040, ORUFI03G21180, ORUFI01G29950, ORUFI08G23450, ORUFI12G12380, ORUFI11G02800, ORUFI05G06890, EPlORUG00000000127, ORUFI07G21990, EPlORUG00000000149, ORUFI04G32010,
ORUFI10G07970, ORUFI08G09380, ORUFI10G07730, ORUFI07G11130, ORUFI08G04710, ORUFI06G15030, ORUFI01G20500, ORUFI07G10200, ORUFI08G01940, ORUFI03G42060, ORUFI11G05950, ORUFI01G30990, ORUFI01G02940, ORUFI02G28860, ORUFI04G23770, ORUFI03G08150, ORUFI02G07340, ORUFI10G11140, ORUFI02G18320, ORUFI01G27420, ORUFI04G02340, ORUFI07G02970, ORUFI07G04840, ORUFI10G00220, ORUFI01G40550,
ORUFI08G10600, ORUFI02G33340, ORUFI12G02610, ORUFI06G21500, ORUFI04G03670, ORUFI05G11480, ORUFI09G09190, ORUFI10G09470, ORUFI01G16130, ORUFI02G00910, ORUFI02G03830, ORUFI04G27060, ORUFI08G21580, ORUFI01G47360, ORUFI08G15050, ORUFI02G08200, ORUFI12G02930, ORUFI03G30620, EPlORUG00000000573, EPlORUG00000000073, ORUFI08G05480, ORUFI08G22850, ORUFI09G01890, ORUFI09G20320, ORUFI09G08200,
ORUFI12G08230, ORUFI09G06360, ORUFI05G03530, ORUFI08G16720, ORUFI06G16260, ORUFI03G16850, ORUFI10G18120, ORUFI07G23440, ORUFI06G26710, EPlORUG00000002984, ORUFI07G03390, ORUFI01G23390, ORUFI01G09490, ORUFI05G12880, ORUFI08G19840, ORUFI11G20190, ORUFI04G20440, ORUFI01G34150, ORUFI07G07920, EPlORUG00000001408, ORUFI01G41560, ORUFI09G07120, ORUFI07G18950, ORUFI02G13030, ORUFI04G02310,
ORUFI04G06440, ORUFI10G13470, EPlORUG00000001332, ORUFI05G00760, EPlORUG00000000524, ORUFI05G11400, ORUFI02G06370, ORUFI12G18260, ORUFI11G06150, ORUFI01G28470, ORUFI01G26160, ORUFI03G41880, ORUFI10G09630, ORUFI11G02810, ORUFI06G02280, ORUFI06G07310, ORUFI04G11430, ORUFI01G05520, ORUFI03G03940, ORUFI04G17420, ORUFI01G17730, ORUFI09G22150, ORUFI02G21980, ORUFI02G19090, ORUFI02G33470,
ORUFI10G19230, ORUFI10G05920, ORUFI08G24930, ORUFI07G20060, ORUFI03G39040, ORUFI06G19190, ORUFI07G11890, ORUFI06G03490, ORUFI12G06230, ORUFI10G08290, ORUFI06G19750, ORUFI08G15090, ORUFI01G11580, ORUFI09G12930, EPlORUG00000002652, ORUFI12G02040, ORUFI05G17950, ORUFI09G17390, EPlORUG00000001238, ORUFI02G34140, ORUFI12G10160, ORUFI11G17030, ORUFI07G06060, ORUFI12G20090, ORUFI06G16860,
ORUFI04G29070, EPlORUG00000001590, ORUFI02G12020, ORUFI01G11440, ORUFI04G00820, ORUFI08G22680, ORUFI04G25330, ORUFI07G15040, ORUFI09G06700, ORUFI12G04720, ORUFI07G24040, EPlORUG00000001318, ORUFI12G14490, ORUFI11G03660, ORUFI11G16240, EPlORUG00000001511, ORUFI03G27550, ORUFI02G29900, EPlORUG00000001583, ORUFI01G02200, ORUFI06G09880, ORUFI10G10600, ORUFI12G10780, ORUFI12G00380, ORUFI12G12090,
ORUFI03G27310, ORUFI12G09400, ORUFI02G26620, ORUFI11G10270, ORUFI07G24560, ORUFI01G29210, ORUFI11G05150, ORUFI02G22690, ORUFI08G16070, ORUFI03G10820, ORUFI11G05120, ORUFI03G22290, ORUFI04G00540, ORUFI07G13360, EPlORUG00000001420, ORUFI05G29210, ORUFI06G08710, EPlORUG00000002384, ORUFI01G41520, ORUFI03G31790, ORUFI09G13340, ORUFI01G24550, ORUFI06G28260, ORUFI09G00660, ORUFI05G17650,
ORUFI01G12060, ORUFI02G14900, ORUFI03G16680, ORUFI06G18900, ORUFI12G22350, ORUFI02G34250, ORUFI09G06270, ORUFI10G17400, EPlORUG00000002383, ORUFI06G00220, EPlORUG00000001184, ORUFI12G18850, ORUFI02G00380, ORUFI08G06190, ORUFI12G19770, ORUFI04G22670, ORUFI12G03070, ORUFI02G06070, ORUFI01G06780, ORUFI10G06400, ORUFI08G22000, ORUFI03G15020, ORUFI07G12320, ORUFI01G10650, ORUFI02G13890,
ORUFI06G23680, ORUFI01G00610, ORUFI11G04600, ORUFI01G15320, ORUFI07G14460, ORUFI10G09810, ORUFI01G39010, ORUFI12G07920, ORUFI06G24070, EPlORUG00000002562, ORUFI04G25010, ORUFI11G04000, EPlORUG00000001756, ORUFI04G08620, ORUFI08G23620, ORUFI12G12900, ORUFI11G14540, EPlORUG00000001314, ORUFI05G04700, ORUFI03G42030, ORUFI01G28310, EPlORUG00000001270, ORUFI02G15000, ORUFI05G13440, ORUFI04G28200,
ORUFI02G28970, ORUFI07G12690, ORUFI03G40490, ORUFI01G17480, ORUFI01G24580, ORUFI07G08290, ORUFI09G14140, ORUFI03G28600, ORUFI08G10420, ORUFI10G08950, ORUFI02G11290, ORUFI01G34890, ORUFI03G21150, ORUFI02G32860, ORUFI12G18610, ORUFI01G03730, ORUFI08G06080, ORUFI07G05520, ORUFI06G17880, ORUFI09G13760, ORUFI05G09110, ORUFI09G10410, ORUFI10G16160, ORUFI05G20340, ORUFI04G25980,
ORUFI05G19190, ORUFI06G05430, ORUFI09G20650, ORUFI03G27480, ORUFI12G11930, ORUFI09G04340, ORUFI04G01120, ORUFI07G18310, ORUFI04G19630, ORUFI11G16250, ORUFI07G08220, ORUFI06G26540, ORUFI03G07150, ORUFI10G16110, ORUFI03G24570, EPlORUG00000001370, ORUFI10G02350, ORUFI07G04300, EPlORUG00000001503, ORUFI02G30770, EPlORUG00000001514, ORUFI07G22770, ORUFI10G14250, ORUFI11G21770, ORUFI05G11770,
EPlORUG00000001031, ORUFI11G04510, EPlORUG00000002762, ORUFI04G21690, ORUFI05G16120, ORUFI01G14160, ORUFI02G19390, ORUFI08G23500, ORUFI01G38340, ORUFI02G29660, ORUFI05G27760, ORUFI11G02190, ORUFI05G11130, ORUFI10G01780, ORUFI11G03670, ORUFI06G05190, ORUFI07G02870, EPlORUG00000001218, ORUFI12G11700, ORUFI04G30110, ORUFI11G10590, ORUFI10G10610, EPlORUG00000001141, ORUFI06G25850, ORUFI03G12580,
ORUFI08G13000, EPlORUG00000001231, ORUFI08G02980, ORUFI08G06200, EPlORUG00000001038, ORUFI08G14680, EPlORUG00000001265, ORUFI10G20780, ORUFI03G41520, ORUFI10G04810, ORUFI12G20480, ORUFI10G03840, ORUFI05G21060, ORUFI09G05740, ORUFI09G04230, ORUFI07G07900, ORUFI06G17830, ORUFI10G11600, ORUFI11G22860, ORUFI05G20620, ORUFI03G21350, ORUFI03G14580, ORUFI04G14110, ORUFI04G07000, EPlORUG00000001501,
ORUFI02G00230, ORUFI03G02290, EPlORUG00000001497, EPlORUG00000001311, ORUFI01G15850, ORUFI01G48890, ORUFI05G08110, ORUFI01G17340, ORUFI11G02250, EPlORUG00000000962, ORUFI03G12290, EPlORUG00000000260, ORUFI04G03550, ORUFI12G06410, ORUFI05G03790, ORUFI09G14410, ORUFI07G06750, ORUFI03G05870, EPlORUG00000000903, ORUFI01G33460, ORUFI11G00980, EPlORUG00000001554, ORUFI11G20650, ORUFI12G12080, ORUFI03G03710,
ORUFI06G05680, ORUFI10G06350, ORUFI04G01370, ORUFI01G04030, ORUFI06G08350, ORUFI04G19890, ORUFI04G02320, ORUFI10G17460, ORUFI01G01890, ORUFI01G08200, ORUFI02G01470, ORUFI05G19760, ORUFI02G18150, ORUFI06G05870, ORUFI07G15420, ORUFI04G30510, ORUFI03G03110, ORUFI10G16100, ORUFI12G16680, ORUFI06G24220, ORUFI02G09460, ORUFI01G27650, ORUFI05G07880, ORUFI12G00370, ORUFI03G01260,
ORUFI10G18750, ORUFI10G01170, ORUFI02G17170, ORUFI01G23590, ORUFI11G14040, EPlORUG00000000580, ORUFI10G04370, ORUFI11G10370, ORUFI09G05820, ORUFI01G45300, ORUFI07G11150, ORUFI03G32530, ORUFI02G17330, EPlORUG00000001235, ORUFI08G17470, EPlORUG00000002841, ORUFI04G09200, ORUFI08G22760, ORUFI03G17520, EPlORUG00000002646, ORUFI04G14950, ORUFI08G25200, EPlORUG00000001253, ORUFI07G28450, ORUFI05G07640,
ORUFI08G18690, EPlORUG00000001907, ORUFI06G21680, EPlORUG00000002682, ORUFI03G10180, ORUFI12G15070, ORUFI04G05640, ORUFI02G05290, ORUFI03G26380, ORUFI10G11860, ORUFI07G17140, ORUFI02G32650, ORUFI04G00280, ORUFI02G22410, ORUFI01G36530, EPlORUG00000000961, ORUFI10G20670, ORUFI04G31580, EPlORUG00000001341, ORUFI01G31360, ORUFI05G24350, EPlORUG00000000241, ORUFI05G13790, EPlORUG00000000960, EPlORUG00000001069,
ORUFI06G09350, ORUFI11G23280, ORUFI06G05720, ORUFI01G48540, ORUFI04G05120, ORUFI02G01460, ORUFI04G01330, ORUFI12G18170, ORUFI05G12980, ORUFI03G01650, ORUFI01G40490, ORUFI10G05120, ORUFI10G00190, ORUFI06G29980, ORUFI07G09000, ORUFI04G01530, ORUFI09G04680, ORUFI02G24040, ORUFI12G15200, ORUFI03G28500, ORUFI03G20320, EPlORUG00000000340, ORUFI12G05020, ORUFI03G26080, ORUFI02G31890,
ORUFI12G08590, ORUFI12G15330, EPlORUG00000000213, ORUFI06G14500, ORUFI12G06140, ORUFI06G07940, ORUFI07G12990, ORUFI09G02100, ORUFI04G04540, ORUFI08G07600, ORUFI09G09990, ORUFI07G22460, ORUFI02G06280, ORUFI01G05690, ORUFI11G07970, EPlORUG00000001638, ORUFI08G23670, ORUFI07G27850, ORUFI02G23560, ORUFI01G45830, ORUFI12G20460, ORUFI07G01780, ORUFI09G07480, ORUFI07G14500, ORUFI01G38150,
ORUFI10G13190, ORUFI06G03400, EPlORUG00000002766, ORUFI02G31940, ORUFI07G14670, ORUFI02G32900, ORUFI04G22860, ORUFI08G07110, ORUFI01G44600, ORUFI05G08750, ORUFI08G04750, ORUFI11G08900, ORUFI06G29950, EPlORUG00000001633, ORUFI07G05780, ORUFI03G11610, ORUFI03G18970, EPlORUG00000002378, ORUFI04G11030, ORUFI01G02740, ORUFI05G05460, ORUFI09G05100, ORUFI01G49290, ORUFI03G21960, ORUFI06G18070,
ORUFI01G17090, ORUFI01G15160, ORUFI10G08640, ORUFI08G03450, ORUFI09G02810, ORUFI01G05450, ORUFI05G24590, ORUFI05G10620, EPlORUG00000000034, ORUFI03G10440, ORUFI11G12020, ORUFI07G06370, ORUFI01G47060, ORUFI01G36600, ORUFI08G17340, ORUFI11G14000, ORUFI01G11420, EPlORUG00000002911, ORUFI04G16490, ORUFI07G23300, ORUFI02G12700, ORUFI04G13400, ORUFI03G22360, ORUFI02G10150, ORUFI10G01860,
ORUFI05G02300, ORUFI04G23180, ORUFI07G05200, ORUFI12G11410, ORUFI11G20640, EPlORUG00000000746, ORUFI12G17550, EPlORUG00000000958, ORUFI03G06410, ORUFI08G24880, ORUFI02G24310, EPlORUG00000001471, ORUFI07G03420, ORUFI01G14950, ORUFI11G08070, ORUFI07G16380, ORUFI11G13560, EPlORUG00000001395, ORUFI06G24590, ORUFI02G25310, ORUFI02G07250, ORUFI03G08680, ORUFI11G18930, ORUFI03G42950, ORUFI10G07850,
ORUFI07G04040, ORUFI03G35860, ORUFI10G08930, ORUFI07G06550, ORUFI07G03600, ORUFI07G14540, ORUFI03G06960, ORUFI04G01970, ORUFI08G02170, ORUFI01G44060, ORUFI12G01180, ORUFI01G48380, ORUFI03G25310, ORUFI03G16400, ORUFI01G13210, ORUFI01G18370, ORUFI07G09340, ORUFI07G14240, ORUFI03G42270, ORUFI12G19320, ORUFI09G00720, ORUFI03G33810, ORUFI07G25780, ORUFI10G03010, ORUFI12G13080,
EPlORUG00000000930, ORUFI09G00120, ORUFI02G15290, ORUFI10G13110, ORUFI05G03700, EPlORUG00000000486, EPlORUG00000003072, ORUFI12G20020, ORUFI02G36930, ORUFI03G11420, ORUFI03G20340, EPlORUG00000001524, ORUFI04G27280, ORUFI03G35640, ORUFI08G06210, ORUFI02G28540, ORUFI02G29610, EPlORUG00000001228, EPlORUG00000002357, ORUFI05G30190, ORUFI06G09070, ORUFI12G03010, ORUFI08G03420, ORUFI11G04350, ORUFI11G12260,
ORUFI01G38950, ORUFI04G02500, ORUFI01G27990, ORUFI01G31400, ORUFI01G30830, ORUFI07G01870, ORUFI09G15350, ORUFI08G04840, ORUFI03G35520, ORUFI05G30070, ORUFI02G13740, ORUFI06G10640, ORUFI07G16810, ORUFI07G18660, ORUFI02G02320, ORUFI08G20610, ORUFI02G36460, ORUFI02G18360, ORUFI03G22270, ORUFI02G39640, ORUFI03G12740, ORUFI02G16430, EPlORUG00000001411, ORUFI04G20640, ORUFI06G27780,
ORUFI12G08110, ORUFI05G04490, ORUFI05G24100, ORUFI08G08000, ORUFI11G14360, ORUFI08G08600, ORUFI07G16900, ORUFI03G09270, ORUFI02G34260, ORUFI10G12430, EPlORUG00000002891, ORUFI12G15450, ORUFI05G30260, ORUFI09G18330, ORUFI04G03470, ORUFI02G36950, ORUFI11G24420, ORUFI05G04860, ORUFI08G16010, ORUFI05G23970, ORUFI02G22270, EPlORUG00000001256, ORUFI05G18460, ORUFI04G03220, ORUFI10G14990,
ORUFI11G09500, ORUFI02G04410, ORUFI10G00280, ORUFI09G00220, ORUFI09G07310, EPlORUG00000002526, ORUFI05G19390, ORUFI01G05850, ORUFI02G11120, EPlORUG00000003107, ORUFI06G08270, ORUFI03G18630, ORUFI03G11030, ORUFI08G00690, ORUFI06G00060, ORUFI08G26140, ORUFI07G02060, ORUFI10G20550, EPlORUG00000001536, ORUFI05G13470, ORUFI02G09660, ORUFI01G37280, ORUFI08G02240, ORUFI11G09900, ORUFI01G05120,
ORUFI08G21070, ORUFI04G21760, ORUFI05G25500, ORUFI09G15160, ORUFI11G16350, EPlORUG00000001529, ORUFI05G00370, ORUFI06G10930, ORUFI05G09020, ORUFI04G11090, ORUFI03G35920, ORUFI11G25100, ORUFI01G20970, ORUFI03G04050, ORUFI10G03240, ORUFI11G25600, ORUFI01G30390, ORUFI05G00380, ORUFI02G03740, ORUFI08G22950, ORUFI09G15450, ORUFI03G17940, ORUFI05G04770, ORUFI02G19690, ORUFI10G18910,
ORUFI12G17670, ORUFI10G20380, ORUFI03G32180, ORUFI05G26690, ORUFI05G06730, ORUFI07G08160, EPlORUG00000001808, ORUFI07G13600, ORUFI02G00340, ORUFI10G10960, ORUFI08G22630, ORUFI05G17790, ORUFI05G07110, ORUFI06G23160, ORUFI03G25320, ORUFI05G05760, ORUFI03G17670, ORUFI03G10830, EPlORUG00000000483, ORUFI11G15560, ORUFI07G15050, ORUFI10G15570, EPlORUG00000001634, ORUFI08G18340, ORUFI11G07650,
ORUFI12G14480, EPlORUG00000001019, ORUFI03G41670, ORUFI03G00990, ORUFI04G13930, ORUFI07G27610, ORUFI08G10230, ORUFI07G06650, ORUFI03G23980, ORUFI06G08440, ORUFI10G20900, ORUFI07G17060, ORUFI03G07010, ORUFI06G11990, ORUFI01G20320, ORUFI11G01310, ORUFI01G48450, ORUFI09G12840, ORUFI03G03410, ORUFI08G22310, ORUFI02G02100, ORUFI02G20820, ORUFI09G04110, ORUFI02G39550, ORUFI12G05000,
ORUFI01G25480, ORUFI07G10190, ORUFI03G40060, ORUFI02G23520, EPlORUG00000001377, ORUFI06G12920, ORUFI11G17530, ORUFI03G05890, ORUFI02G06730, ORUFI03G23650, ORUFI09G12770, ORUFI04G08740, ORUFI02G04390, ORUFI05G23130, ORUFI07G06560, ORUFI06G08920, EPlORUG00000002639, ORUFI01G26100, ORUFI08G24760, ORUFI11G13500, ORUFI01G11660, ORUFI05G30180, ORUFI02G15910, EPlORUG00000001416, ORUFI11G15750,
ORUFI11G18040, ORUFI05G19570, ORUFI01G18230, EPlORUG00000000461, ORUFI12G09550, ORUFI03G20960, ORUFI11G21110, ORUFI03G17140, ORUFI02G38530, ORUFI12G00140, ORUFI01G16810, ORUFI05G26150, ORUFI01G00950, ORUFI09G05530, ORUFI01G20180, ORUFI01G34000, ORUFI02G04940, ORUFI12G08820, ORUFI01G25170, EPlORUG00000001655, EPlORUG00000001479, ORUFI07G25290, ORUFI09G00400, ORUFI01G16830, ORUFI09G07000,
ORUFI11G23340, ORUFI04G11000, ORUFI01G46590, ORUFI03G31260, EPlORUG00000001893, EPlORUG00000001530, ORUFI03G40000, ORUFI05G29380, ORUFI01G02330, ORUFI11G21620, ORUFI07G03850, ORUFI01G16180, ORUFI03G36770, ORUFI01G37960, EPlORUG00000002894, ORUFI10G08850, EPlORUG00000001213, EPlORUG00000001534, ORUFI05G15910, ORUFI09G14780, ORUFI02G35540, ORUFI04G27490, ORUFI01G44830, EPlORUG00000000066, ORUFI06G14310,
ORUFI11G17620, ORUFI08G23830, ORUFI12G10060, EPlORUG00000000510, EPlORUG00000001426, ORUFI08G26110, ORUFI09G10960, ORUFI07G18510, ORUFI02G26010, ORUFI08G14930, EPlORUG00000002385, ORUFI03G21360, ORUFI07G06740, ORUFI07G04360, ORUFI02G16120, ORUFI04G00340, ORUFI06G19040, ORUFI07G03340, ORUFI04G00720, ORUFI08G16440, ORUFI08G03740, ORUFI04G12190, ORUFI08G14940, EPlORUG00000002666, ORUFI03G06000,
ORUFI11G10030, ORUFI01G26550, ORUFI08G14380, EPlORUG00000002644, ORUFI11G24360, ORUFI04G06410, ORUFI06G08770, ORUFI11G00240, ORUFI01G00550, ORUFI07G16060, ORUFI12G15710, ORUFI03G20940, ORUFI02G39880, EPlORUG00000002758, ORUFI06G24940, ORUFI04G08130, EPlORUG00000001385, ORUFI07G17010, ORUFI01G05940, ORUFI09G10820, ORUFI12G01630, ORUFI06G05440, ORUFI02G25110, ORUFI03G23820, ORUFI01G14890,
ORUFI04G08080, ORUFI08G15350, ORUFI06G01270, ORUFI11G25490, ORUFI01G01090, ORUFI01G21170, ORUFI09G15980, ORUFI01G35010, ORUFI03G01560, ORUFI06G13080, ORUFI02G23040, ORUFI03G38510, ORUFI07G03130, ORUFI03G07810, ORUFI05G09890, EPlORUG00000001448, ORUFI10G13100, ORUFI05G02220, ORUFI07G14930, ORUFI03G04560, ORUFI05G03070, ORUFI06G29190, ORUFI03G40400, ORUFI08G17460, ORUFI06G10150,
EPlORUG00000002811, ORUFI02G37500, ORUFI05G29820, ORUFI01G44020, ORUFI03G22400, ORUFI03G34900, ORUFI01G35110, ORUFI03G10130, ORUFI12G10150, ORUFI03G24410, ORUFI02G05350, ORUFI12G05080, ORUFI04G15580, ORUFI02G36780, ORUFI01G26150, ORUFI03G37880, ORUFI03G27980, ORUFI03G23600, ORUFI02G01990, ORUFI04G02590, ORUFI09G18000, ORUFI01G11600, EPlORUG00000001329, ORUFI01G34010, ORUFI02G11570,
ORUFI11G22170, ORUFI10G10490, ORUFI02G24140, ORUFI01G40450, ORUFI09G01600, ORUFI07G09110, ORUFI06G00170, ORUFI10G05140, ORUFI01G09960, ORUFI05G07240, EPlORUG00000000421, ORUFI01G42300, ORUFI07G03070, ORUFI11G04750, ORUFI01G36940, ORUFI03G00770, ORUFI05G18680, ORUFI08G08480, EPlORUG00000001435, EPlORUG00000001512, ORUFI03G29420, ORUFI10G12870, ORUFI04G10520, ORUFI12G19280, ORUFI10G04330,
ORUFI02G04630, ORUFI10G01000, ORUFI02G27970, ORUFI12G18180, ORUFI02G31430, EPlORUG00000001244, ORUFI02G39390, ORUFI12G09370, ORUFI10G00110, ORUFI12G20840, ORUFI11G11530, ORUFI05G24400, ORUFI01G45400, ORUFI03G14120, ORUFI10G06240, ORUFI05G26570, ORUFI12G14290, ORUFI01G02700, ORUFI06G14380, EPlORUG00000001354, ORUFI01G15260, EPlORUG00000000965, ORUFI04G22680, ORUFI10G04870, ORUFI03G41580,
ORUFI01G44390, ORUFI10G14200, ORUFI02G06000, ORUFI09G12740, ORUFI02G13950, ORUFI04G15360, ORUFI01G16370, ORUFI09G08650, ORUFI01G36520, ORUFI07G00540, ORUFI07G25840, EPlORUG00000002616, ORUFI12G21330, ORUFI02G08990, ORUFI12G17980, ORUFI05G02440, ORUFI05G17220, EPlORUG00000002594, EPlORUG00000001622, ORUFI10G10770, ORUFI03G10550, ORUFI01G33610, EPlORUG00000001878, ORUFI01G30840, ORUFI11G06400,
ORUFI10G13330, ORUFI12G07680, EPlORUG00000001359, ORUFI08G24260, ORUFI10G21050, ORUFI05G09590, ORUFI05G29120, ORUFI05G25650, ORUFI05G26650, ORUFI08G11670, ORUFI05G01920, ORUFI01G07720, ORUFI11G11050, ORUFI05G30170, ORUFI02G28410, ORUFI06G30240, ORUFI07G23420, ORUFI07G01660, ORUFI01G26120, ORUFI02G19330, ORUFI06G01730, ORUFI05G03980, ORUFI01G27940, ORUFI05G22950, ORUFI10G12900,
ORUFI03G26400, ORUFI09G05840, ORUFI02G34310, EPlORUG00000002603, ORUFI09G03890, ORUFI10G19220, ORUFI01G21570, ORUFI02G27880, ORUFI07G04400, EPlORUG00000003165, ORUFI06G06660, ORUFI03G04120, ORUFI02G08480, ORUFI08G00960, ORUFI01G05860, ORUFI01G21950, ORUFI03G23560, ORUFI11G09580, ORUFI01G16820, ORUFI05G07470, ORUFI06G00550, ORUFI03G28210, ORUFI04G20110, ORUFI04G18880, ORUFI09G18160,
ORUFI03G21030, ORUFI03G02680, ORUFI01G36710, ORUFI04G14170, EPlORUG00000002809, ORUFI08G11640, ORUFI11G15570, ORUFI10G21110, ORUFI05G08620, ORUFI06G19450, ORUFI06G21900, ORUFI01G15760, ORUFI02G08050, ORUFI09G20330, ORUFI03G20670, ORUFI08G18090, EPlORUG00000001475, ORUFI01G01360, ORUFI03G30650, ORUFI03G42650, ORUFI12G17020, ORUFI02G06250, ORUFI04G23740, ORUFI03G36270, ORUFI08G24300,
EPlORUG00000001422, ORUFI03G20270, ORUFI09G21840

Regulon: ORUFI05G19800 targets
